Terpenoid biosynthesis in Massariosphaeria phaeospora

Class: Secondary metabolite biosynthesis. Proteins placed by automatic annotation (unreviewed entries).

Member: 4-hydroxybenzoate polyprenyltransferase (EC 2.5.1.39). Genes: BDV95DRAFT_569765 (A0A7C8IGJ8)
  an all-trans-polyprenyl diphosphate + 4-hydroxybenzoate = a 4-hydroxy-3-(all-trans-polyprenyl)benzoate + diphosphate [RHEA:44504]
